AGORA2 Methylobacterium mesophilicum SR1 6 6: Nucleotide interconversion
Organism: Methylobacterium mesophilicum SR1 6 6
56 reactions and 63 genes.
Reactions are grouped by the subsystem they have in other AGORA2 strains.

- ATP + Deoxycytidine <=> ADP + dCMP + H+ in the cytoplasm. deoxycytidine kinase (EC 2.7.1.74), no gene assigned.
- ATP + dCMP <=> ADP + dCDP in the cytoplasm. Cytidylate Kinase (dCMP) (EC 2.7.4.13, 2.7.4.14, 2.7.4.25), encoded by g.32388.CDS.2592.
- AMP + dCTP <=> ADP + dCDP in the cytoplasm. adenylate kinase (dCTP), encoded by 908290.3.4442_17.peg.
- ATP + dCDP <=> ADP + dCTP in the cytoplasm. Nucleoside-Diphosphate Kinase (ATP:dCDP) (EC 2.7.4.6), encoded by g.32388.CDS.138.
- dCTP + H2O + H+ => dUTP + Ammonium in the cytoplasm. dCTP deaminase (EC 3.5.4.13), encoded by g.32388.CDS.4413.
- AMP + dUTP <=> ADP + dUDP in the cytoplasm. adenylate kinase (dUTP), encoded by 908290.3.4442_17.peg.
- ATP + dUDP <=> ADP + dUTP in the cytoplasm. Nucleoside-Diphosphate Kinase (ATP:dUDP) (EC 2.7.4.6), encoded by g.32388.CDS.138.
- ATP + dUMP <=> ADP + dUDP in the cytoplasm. ATP:dUMP Phosphotransferase (EC 3.2.1.18), encoded by g.32388.CDS.1150 or g.32388.CDS.5775.
- AMP + ATP <=> 2 ADP in the cytoplasm. Adenylate Kinase (EC 2.7.4.3), encoded by 908290.3.4442_17.peg.
- AMP + GTP <=> ADP + GDP in the cytoplasm. Adentylate Kinase (GTP) (EC 2.7.4.10, 2.7.4.4), encoded by 908290.3.4442_17.peg.
- ATP => 3,5-cyclic AMP(1-) + Diphosphate in the cytoplasm. Adenylate Cyclase (EC 4.6.1.1), encoded by g.32388.CDS.1900 or g.32388.CDS.478 or g.32388.CDS.4663 or g.32388.CDS.4812 or g.32388.CDS.1278 or g.32388.CDS.5474 or g.32388.CDS.5747 or g.32388.CDS.5251 or g.32388.CDS.1541 or g.32388.CDS.1595 or g.32388.CDS.131 or g.32388.CDS.769 or g.32388.CDS.4118 or g.32388.CDS.4952 or g.32388.CDS.3933 or g.32388.CDS.3744 or g.32388.CDS.4345 or g.32388.CDS.4482 or g.32388.CDS.243 or g.32388.CDS.1696 or g.32388.CDS.3774 or g.32388.CDS.4952 or g.32388.CDS.3933 or g.32388.CDS.3744 or g.32388.CDS.769 or g.32388.CDS.4118 or g.32388.CDS.243 or g.32388.CDS.1696 or g.32388.CDS.3774 or g.32388.CDS.4345 or g.32388.CDS.4482 or g.32388.CDS.4663 or g.32388.CDS.4812 or g.32388.CDS.1278 or g.32388.CDS.5474 or g.32388.CDS.1900 or g.32388.CDS.478 or g.32388.CDS.131 or g.32388.CDS.1595 or g.32388.CDS.5747 or g.32388.CDS.1541 or g.32388.CDS.5251.
- Adenosine + ATP => ADP + AMP + H+ in the cytoplasm. Adenosine Kinase (EC 2.7.1.20, 2.7.1.74), encoded by g.32388.CDS.3484.
- ADPribose + H2O => AMP + 2 H+ + alpha-D-Ribose 5-phosphate in the cytoplasm. ADPribose Diphosphatase (EC 3.6.1.13), encoded by g.32388.CDS.891.
- Adenylylselenate + ATP => 3-Phosphoadenylylselenate + ADP + H+ in the cytoplasm. Adenylyl-Selenate Kinase (EC 2.7.1.25), encoded by 908290.3.peg.3646 or 908290.3.peg.4500 or 908290.3.peg.5021.
- AMP + H2O + H+ => IMP + Ammonium in the cytoplasm. Adenosine Monophosphate Deaminase (EC 3.5.4.17, 3.5.4.6), encoded by g.32388.CDS.4106.
- L-aspartate + GTP + IMP => N6-(1,2-Dicarboxyethyl)-AMP + GDP + 2 H+ + phosphate in the cytoplasm. Adenylosuccinate Synthase (EC 6.3.4.4), encoded by 908290.3.1283.peg.
- H2O + IMP + NAD+ => H+ + NADH + Xanthosine 5-phosphate in the cytoplasm. IMP Dehydrogenase (EC 1.1.1.205), encoded by 908290.3.1896_19.peg or 908290.3.264_19.peg.
- ATP + L-glutamine + H2O + Xanthosine 5-phosphate => AMP + L-glutamate + GMP + 2 H+ + Diphosphate in the cytoplasm. GMP Synthase (EC 6.3.5.2), encoded by 908290.3.1714_17.peg or 908290.3.3174_17.peg.
- ATP + GMP <=> ADP + GDP in the cytoplasm. Guanylate Kinase (GMP:ATP) (EC 2.7.4.8), encoded by g.32388.CDS.5775 or g.32388.CDS.5775.
- dATP + GMP <=> dADP + GDP in the cytoplasm. guanylate kinase (GMPdATP) (EC 2.7.4.8), encoded by g.32388.CDS.5775.
- AMP + dATP <=> ADP + dADP in the cytoplasm. adenylate kinase (dATP), encoded by 908290.3.4442_17.peg.
- ATP + dADP <=> ADP + dATP in the cytoplasm. Nucleoside-Diphosphate Kinase (ATP:dADP) (EC 2.7.4.6), encoded by g.32388.CDS.138.
- ATP + dAMP(2-) <=> ADP + dADP in the cytoplasm. ATP:AMP Phosphotransferase Ec:2.7.4.11, encoded by g.32388.CDS.4618.
- AMP + H2O => Adenine + alpha-D-Ribose 5-phosphate in the cytoplasm. AMP nucleosidase (EC 3.2.2.4), encoded by g.32388.CDS.907.
- Adenine + H2O + H+ => Hypoxanthine + Ammonium in the cytoplasm. adenine deaminase (EC 3.5.4.2), encoded by g.32388.CDS.671.
- H2O + Hypoxanthine + NAD+ => H+ + NADH + Xanthine in the cytoplasm. hypoxanthine dehydrogenase (EC 1.17.1.4), encoded by g.32388.CDS.2327 or g.32388.CDS.804 or g.32388.CDS.4487 or g.32388.CDS.3310 or g.32388.CDS.1538 or g.32388.CDS.1982.
- phosphate + xanthosine <=> alpha-D-Ribose 1-phosphate + Xanthine in the cytoplasm. Purine-Nucleoside Phosphorylase (Xanthosine) (EC 2.4.2.-, 2.4.2.1), encoded by g.32388.CDS.3323.
- Adenosine + phosphate <=> Adenine + alpha-D-Ribose 1-phosphate in the cytoplasm. Purine-Nucleoside Phosphorylase (Adenosine) (EC 2.4.2.1), encoded by g.32388.CDS.3323.
- H2O + adenosine 3,5-bismonophosphate(4-) => AMP + phosphate in the cytoplasm. 3, 5-Bisphosphate Nucleotidase (EC 3.1.3.7, 3.1.3.97), encoded by g.32388.CDS.2287.
- ATP + CMP <=> ADP + CDP in the cytoplasm. Cytidylate Kinase (CMP) (EC 2.7.4.14, 2.7.4.25), encoded by g.32388.CDS.2592.
- AMP + CTP <=> ADP + CDP in the cytoplasm. adenylate kinase (CTP), encoded by 908290.3.4442_17.peg.
- ATP + CDP <=> ADP + CTP in the cytoplasm. Nucleoside-Diphosphate Kinase (ATP:CDP) (EC 2.7.4.6), encoded by g.32388.CDS.138.
- CTP + H2O + H+ => Ammonium + UTP in the cytoplasm. dCTP deaminase (EC 3.5.4.13), encoded by g.32388.CDS.4413.
- ATP + Ammonium + UTP => ADP + CTP + 2 H+ + phosphate in the cytoplasm. CTP Synthase (NH3) (EC 6.3.4.2), encoded by g.32388.CDS.742 or g.32388.CDS.2570.
- ATP + UDP <=> ADP + UTP in the cytoplasm. Nucleoside-Diphosphate Kinase (ATP:UDP) (EC 2.7.4.6), encoded by 908290.3.224_16.peg.
- AMP + UTP <=> ADP + UDP in the cytoplasm. Uridine triphosphate:AMP phosphotransferase (EC 2.7.4.10), encoded by 908290.3.4442_17.peg.
- Deoxyuridine + phosphate <=> 2-Deoxy-D-ribose 1-phosphate + uracil in the cytoplasm. Deoxyuridine Phosphorylase (EC 2.4.2.1, 2.4.2.2, 2.4.2.3, 2.4.2.4), encoded by g.32388.CDS.3323.
- ATP + GDP <=> ADP + GTP in the cytoplasm. Nucleoside-Diphosphate Kinase (ATP:GDP) (EC 2.7.4.6), encoded by g.32388.CDS.138.
- H2O + Guanosine 3,5-bis(diphosphate) => GDP + Diphosphate in the cytoplasm. guanosine-3,5-bis(diphosphate) 3-diphosphatase (EC 3.1.7.2), encoded by g.32388.CDS.1717 or g.32388.CDS.3424.
- ATP + Reduced thioredoxin => dATP + H2O + Oxidized thioredoxin in the cytoplasm. ribonucleoside-triphosphate reductase (ATP) (EC 1.17.4.2), no gene assigned.
- ATP + H+ + sulfate => 5-adenylyl sulfate(2-) + Diphosphate in the cytoplasm. Sulfate Adenylyltransferase (EC 2.7.7.4), encoded by 908290.3.4499_10.peg or 908290.3.4500_9.peg.
- 5-adenylyl sulfate(2-) + ATP => ADP + H+ + Phosphoadenosine phosphosulfate in the cytoplasm. Adenylyl-Sulfate Kinase (EC 2.7.1.25), encoded by 908290.3.3646.peg or 908290.3.4500_9.peg or 908290.3.5021.peg.
- dUMP + 5,10-Methylenetetrahydrofolate => 7,8-Dihydrofolate + dTMP in the cytoplasm. Thymidylate Synthase (EC 2.1.1.45), encoded by 908290.3.3120_20.peg.
- ATP + dTMP => ADP + dTDP in the cytoplasm. DTMP Kinase (EC 2.7.4.12, 2.7.4.13, 2.7.4.9), encoded by g.32388.CDS.4444.
- AMP + dTTP <=> ADP + dTDP in the cytoplasm. adenylate kinase (dTTP), encoded by 908290.3.4442_17.peg.
- ATP + dTDP <=> ADP + dTTP in the cytoplasm. Nucleoside-Diphosphate Kinase (ATP:dTDP) (EC 2.7.4.6), encoded by g.32388.CDS.138.
- ATP + UMP <=> ADP + UDP in the cytoplasm. UMP Kinase (EC 2.7.4.14, 2.7.4.22, 2.7.4.4), encoded by 908290.3.peg.1030.
- Guanosine + H2O + H+ <=> Ammonium + xanthosine in the cytoplasm. Guanosine Aminohydrolase (EC 3.5.4.15), encoded by g.32388.CDS.3959.
- AMP + triphosphate(5-) <=> ADP + Diphosphate in the cytoplasm. adenylate kinase (Inorganic triphosphate) (EC 2.7.4.3), encoded by g.32388.CDS.4618.
- AMP + dGTP <=> ADP + dGDP in the cytoplasm. adenylate kinase (dGTP), encoded by 908290.3.4442_17.peg.
- ATP + dGMP <=> ADP + dGDP in the cytoplasm. Deoxyguanylate Kinase (dGMP:ATP) (EC 2.7.4.12, 2.7.4.13, 2.7.4.8), encoded by g.32388.CDS.5775 or g.32388.CDS.5775.
- ATP + dGDP <=> ADP + dGTP in the cytoplasm. Nucleoside-Diphosphate Kinase (ATP:dGDP) (EC 2.7.4.6), encoded by g.32388.CDS.138.
- dGTP + H2O => Deoxyguanosine + triphosphate(5-) in the cytoplasm. Nucleoside triphosphate tripolyhydrolase (EC 3.1.5.1), encoded by g.32388.CDS.380.
- ATP + Deoxyguanosine => ADP + dGMP + H+ in the cytoplasm. ATP:Deoxyguanosine 5-Phosphotransferase (EC 2.7.1.113), no gene assigned.
- Cytidine + ITP(3-) => CMP + H+ + IDP(3-) in the cytoplasm. ITPcytidine 5-phosphotransferase (EC 2.7.4.14), encoded by g.32388.CDS.2592.
- ATP + IDP(3-) <=> ADP + ITP(3-) in the cytoplasm. Nucleoside-Diphosphate Kinase (ATP:IDP) (EC 2.7.4.6), encoded by g.32388.CDS.138.

Genes: g.32388.CDS.671, 908290.3.4442_17.peg, g.32388.CDS.4618, g.32388.CDS.1900, g.32388.CDS.478, g.32388.CDS.4663, g.32388.CDS.4812, g.32388.CDS.1278, g.32388.CDS.5474, g.32388.CDS.5747, g.32388.CDS.5251, g.32388.CDS.1541, g.32388.CDS.1595, g.32388.CDS.131, g.32388.CDS.769, g.32388.CDS.4118, g.32388.CDS.4952, g.32388.CDS.3933, g.32388.CDS.3744, g.32388.CDS.4345, g.32388.CDS.4482, g.32388.CDS.243, g.32388.CDS.1696, g.32388.CDS.3774, g.32388.CDS.3484, g.32388.CDS.891, 908290.3.peg.3646, 908290.3.peg.4500, 908290.3.peg.5021, 908290.3.3646.peg, 908290.3.4500_9.peg, 908290.3.5021.peg, 908290.3.1283.peg, g.32388.CDS.4106, g.32388.CDS.907, g.32388.CDS.2287, g.32388.CDS.742, g.32388.CDS.2570, g.32388.CDS.2592, g.32388.CDS.4413, g.32388.CDS.5775, g.32388.CDS.4444, g.32388.CDS.3323, 908290.3.1714_17.peg, 908290.3.3174_17.peg, g.32388.CDS.2327, g.32388.CDS.804, g.32388.CDS.4487, g.32388.CDS.3310, g.32388.CDS.1538, g.32388.CDS.1982, 908290.3.1896_19.peg, 908290.3.264_19.peg, g.32388.CDS.138, 908290.3.224_16.peg, g.32388.CDS.380, g.32388.CDS.1717, g.32388.CDS.3424, 908290.3.4499_10.peg, 908290.3.3120_20.peg, 908290.3.peg.1030, g.32388.CDS.1150, g.32388.CDS.3959